Organism: Stenotrophomonas chelatiphaga. Proteins placed by automatic annotation (unreviewed entries).

Sub-pathway: menaquinol from 1,4-dihydroxy-2-naphthoate
Step 2 of 2: demethylmenaquinone methyltransferase (EC 2.1.1.163); 2-methoxy-6-polyprenyl-1,4-benzoquinol methylase (EC 2.1.1.201). Genes: ubiE (ABB28_12315, A0A0R0D323)
  a 2-demethylmenaquinol + S-adenosyl-L-methionine = a menaquinol + S-adenosyl-L-homocysteine + H(+) [RHEA:42640]
  a 2-methoxy-6-(all-trans-polyprenyl)benzene-1,4-diol + S-adenosyl-L-methionine = a 5-methoxy-2-methyl-3-(all-trans-polyprenyl)benzene-1,4-diol + S-adenosyl-L-homocysteine + H(+) [RHEA:28286]

Pathway: menaquinone biosynthesis (quinol/quinone metabolism) in Stenotrophomonas chelatiphaga.
